Pseudomonas psychrotolerans KNF2016
===================================

Carbohydrate-active enzymes of this genome, by CAZy family (locus or protein name [GenBank protein]).
Taxonomy ID: 237610
Lineage: cellular organisms; Bacteria; Pseudomonadati; Pseudomonadota; Gammaproteobacteria; Pseudomonadales; Pseudomonadaceae; Pseudomonas
Glycoside Hydrolases (GH) in 37 proteins; GlycosylTransferases (GT) in 47 proteins; Polysaccharide Lyases (PL) in 1 proteins; Carbohydrate Esterases (CE) in 4 proteins; Carbohydrate-Binding Modules (CBM) in 7 proteins

GH3 (2): BGI51_13115 [QNQ98535.1]; BGI51_01580 [QNQ96496.1]
GH5 (6): BGI51_16630 [QNQ99167.1]; BGI51_02660 [QNQ96686.1]; BGI51_05840 [QNQ97250.1]; BGI51_08445 [QNQ97717.1]; BGI51_06465 [QNQ97360.1]; BGI51_09130 [QNQ97834.1]
GH5+GH5 (1): BGI51_16145 [QNQ99082.1]
GH10 (1): BGI51_19105 [QNQ99585.1]
GH13 (3): BGI51_17665 [QNQ99331.1]; BGI51_17625 [QNQ99325.1]; BGI51_17620 [QNQ99324.1]
GH15 (3): BGI51_12330 [QNQ98393.1]; BGI51_03160 [QNQ96775.1]; BGI51_10610 [QNQ98094.1]
GH23 (3): BGI51_12625 [QNQ98448.1]; BGI51_01640 [QNQ96508.1]; BGI51_00680 [QNQ96335.1]
GH23+CBM50+CBM50+CBM50 (1): BGI51_18360 [QNQ99456.1]
GH33 (1): BGI51_14980 [QNQ98880.1]
GH37 (1): BGI51_12510 (TreA) [QNQ98428.1]
GH73 (1): BGI51_00050 [QNQ96223.1]
GH77 (1): BGI51_17670 [QNQ99332.1]
GH103 (2): BGI51_12890 [QNQ98493.1]; BGI51_12845 [QNQ98484.1]
GH114 (1): BGI51_08610 [QNQ97748.1]
GH166+CE21 (1): BGI51_08435 [QNR00339.1]
GH186 (2): BGI51_04135 (MdoG) [QNQ96952.1]; BGI51_13140 (MdoD) [QNQ98540.1]
GHnc (3): BGI51_22255 [QNR00140.1]; BGI51_00810 [QNQ96357.1]; BGI51_12850 [QNQ98485.1]
GT1 (1): BGI51_15750 [QNR00398.1]
GT2 (13): BGI51_11900 [QNQ98318.1]; BGI51_17575 [QNQ99317.1]; BGI51_22195 [QNR00130.1]; BGI51_21010 [QNQ99916.1]; BGI51_21015 [QNQ99917.1]; BGI51_00130 [QNQ96239.1]; BGI51_04130 [QNQ96951.1]; BGI51_07985 [QNQ97635.1]; BGI51_06375 [QNQ97348.1]; BGI51_08465 [QNQ97721.1]; BGI51_08520 [QNQ97732.1]; BGI51_08535 [QNQ97735.1]; BGI51_10365 [QNQ98054.1]
GT2+GT4 (1): BGI51_22985 (fragment) [QNR00275.1]
GT4 (13): BGI51_11870 [QNQ98312.1]; BGI51_21000 [QNQ99915.1]; BGI51_08515 [QNQ97731.1]; BGI51_08410 [QNQ97712.1]; BGI51_11840 [QNQ98309.1]; BGI51_06365 [QNQ97346.1]; BGI51_06410 [QNQ97353.1]; BGI51_06435 [QNQ97358.1]; BGI51_08240 [QNQ97680.1]; BGI51_08510 [QNQ97730.1]; BGI51_06370 [QNQ97347.1]; BGI51_06415 [QNQ97354.1]; BGI51_08500 [QNQ97728.1]
GT4+GT4 (1): BGI51_06455 [QNR00322.1]
GT9 (1): BGI51_11830 [QNQ98308.1]
GT19 (1): BGI51_13780 [QNQ98659.1]
GT20 (1): BGI51_04595 [QNQ97037.1]
GT26 (1): BGI51_08460 [QNQ97720.1]
GT28 (1): BGI51_02155 [QNQ96592.1]
GT30 (1): BGI51_02425 [QNQ96642.1]
GT51 (3): BGI51_03885 [QNQ96908.1]; BGI51_05045 [QNQ97107.1]; BGI51_04030 [QNQ96933.1]
GT73 (1): BGI51_15030 (fragment) [QNQ98890.1]
GT83 (2): BGI51_22210 [QNR00132.1]; BGI51_08000 [QNQ97637.1]
GT104 (1): BGI51_19060 (fragment) [QNQ99576.1]
GT119 (2): BGI51_02160 [QNQ96593.1]; BGI51_12840 [QNQ98483.1]
GTnc (2): BGI51_00160 [QNQ96243.1]; BGI51_00020 [QNQ96217.1]
PL7 (1): BGI51_17635 [QNQ99327.1]
CE4 (2): BGI51_20790 [QNQ99877.1]; BGI51_20605 [QNQ99845.1]
CE11 (1): BGI51_02130 [QNQ96589.1]
CBM48+GH13 (4): BGI51_17675 (fragment) [QNQ99333.1]; BGI51_17630 [QNQ99326.1]; BGI51_17655 [QNR00407.1]; BGI51_01955 [QNQ96561.1]
CBM50 (2): BGI51_09805 [QNR00352.1]; BGI51_07460 [QNQ97541.1]